Regulon: Do013671.1 targets
Species: Dichanthelium oligosanthes
Database: PlantRegMap
Method: promoter motif matches that lie in conserved elements or pass the FunTFBS conservation filter

Targets with a functional binding site (FunTFBS) (14):
Do011920.1, Do006521.1, Do021061.1, Do007980.1, Do010899.1, Do014327.1, Do001086.1, Do013688.1, Do008566.1, Do003863.1, Do000950.1, Do024871.1, Do015854.1, Do010674.1

Targets with a motif in a conserved element (62):
Do000022.1, Do000504.1, Do000548.1, Do001264.1, Do001286.1, Do002233.1, Do002258.1, Do002355.1, Do002375.1, Do002896.1, Do002962.1, Do003059.1, Do003385.1, Do003945.1, Do005338.1, Do005340.1, Do006058.1, Do006412.1, Do006498.1, Do006636.1, Do006668.1, Do006948.1, Do007046.1, Do007526.1, Do007888.1,
Do007949.1, Do008133.1, Do008319.1, Do008834.1, Do009230.1, Do009313.1, Do009315.1, Do009395.1, Do009531.1, Do009691.1, Do011108.1, Do011515.1, Do012218.1, Do012313.1, Do013483.1, Do013851.1, Do014034.1, Do014445.1, Do016113.1, Do016165.1, Do016700.1, Do017417.1, Do018360.1, Do018971.1, Do020070.1,
Do021963.1, Do022028.1, Do022206.1, Do023236.1, Do024029.1, Do024117.1, Do025712.1, Do026021.1, Do026203.1, Do026722.1, Do028223.1, Do029602.1
